Pathway: Benzoate degradation - Flavobacterium album
KEGG pathway falb00362
Organism: Flavobacterium album (Prokaryotes > Bacteria > Bacteroidota > Flavobacterium)
Derived from the reference map by orthology, which does not show that the pathway is active here.
Class: Metabolism > Xenobiotics biodegradation and metabolism

[Reactions]
- 3-Oxoadipyl-CoA => Succinyl-CoA + Acetyl-CoA. Succinyl-CoA + Acetyl-CoA <=> CoA + 3-Oxoadipyl-CoA (R00829, EC 2.3.1.16). Catalysed by acetyl-CoA acyltransferase: HYN59_10670.
- 4-Hydroxybenzoyl-CoA => 4-Hydroxybenzoate. 4-Hydroxybenzoyl-CoA + H2O <=> 4-Hydroxybenzoate + CoA (R01301, EC 3.1.2.23). Catalysed by 4-hydroxybenzoyl-CoA thioesterase: HYN59_11915.
- 3-Hydroxypimeloyl-CoA => 3-Oxopimeloyl-CoA. 3-Hydroxypimeloyl-CoA + NAD+ <=> 3-Oxopimeloyl-CoA + NADH + H+ (R05305, EC 1.1.1.35). Catalysed by 3-hydroxyacyl-CoA dehydrogenase: HYN59_10680.
- 3-Oxopimeloyl-CoA => Glutaryl-CoA. 3-Oxopimeloyl-CoA + CoA <=> Glutaryl-CoA + Acetyl-CoA (R05586, EC 2.3.1.16). Catalysed by acetyl-CoA acyltransferase: HYN59_10670.
- Glutaryl-CoA => Crotonoyl-CoA. Glutaryl-CoA + Electron-transferring flavoprotein <=> Crotonoyl-CoA + Reduced electron-transferring flavoprotein + CO2 (R02488, EC 1.3.8.6). Catalysed by glutaryl-CoA dehydrogenase: HYN59_02435.
- (S)-3-Hydroxybutanoyl-CoA => Acetoacetyl-CoA. (S)-3-Hydroxybutanoyl-CoA + NADP+ <=> Acetoacetyl-CoA + NADPH + H+ (R01976, EC 1.1.1.157). Catalysed by 3-hydroxybutyryl-CoA dehydrogenase: HYN59_11235.
- Acetoacetyl-CoA => Acetyl-CoA. 2 Acetyl-CoA <=> CoA + Acetoacetyl-CoA (R00238, EC 2.3.1.16, 2.3.1.9). Catalysed by acetyl-CoA C-acetyltransferase: HYN59_10360; acetyl-CoA acyltransferase: HYN59_10670.
